# Mismatch repair - Rhizobium anhuiense bv. trifolii
KEGG pathway raw03430
Organism: Rhizobium anhuiense bv. trifolii (Prokaryotes > Bacteria > Alphaproteobacteria > Rhizobium)
Derived from the reference map by orthology, which does not show that the pathway is active here.
Class: Genetic Information Processing > Replication and repair

Genes:
mutS (NE851_12000): DNA mismatch repair protein MutS [K03555]
mutL (NE851_14485): DNA mismatch repair endonuclease MutL [K03572]
NE851_13015: ATP-dependent helicase [K03657; EC 5.6.2.4]
NE851_25830: UvrD-helicase domain-containing protein [K03657; EC 5.6.2.4]
NE851_07900: exonuclease domain-containing protein [K01141; EC 3.1.11.1]
xseA (NE851_11400): exodeoxyribonuclease VII large subunit [K03601; EC 3.1.11.6]
NE851_14815: exodeoxyribonuclease VII small subunit [K03602; EC 3.1.11.6]
recJ (NE851_19860): single-stranded-DNA-specific exonuclease RecJ [K07462; EC 3.1.-.-]
NE851_20855: single-stranded DNA-binding protein [K03111]
dnaE (NE851_18400): DNA polymerase III subunit alpha [K02337; EC 2.7.7.7]
dnaN (NE851_11610): DNA polymerase III subunit beta [K02338; EC 2.7.7.7]
NE851_10640: DNA polymerase III subunit gamma/tau [K02343; EC 2.7.7.7]
holA (NE851_09685): DNA polymerase III subunit delta [K02340; EC 2.7.7.7]
NE851_21275: DNA polymerase III subunit delta' [K02341; EC 2.7.7.7]
NE851_05285: 3'-5' exonuclease [K02342; EC 2.7.7.7]
dnaQ (NE851_09755): DNA polymerase III subunit epsilon [K02342; EC 2.7.7.7]
NE851_25905: 3'-5' exonuclease [K02342; EC 2.7.7.7]
NE851_17600: DNA polymerase III subunit chi [K02339; EC 2.7.7.7]
ligA (NE851_25915): NAD-dependent DNA ligase LigA [K01972; EC 6.5.1.2]
